1-deoxy-D-xylulose 5-phosphate biosynthesis in Shewanella polaris

Class: Metabolic intermediate biosynthesis. Proteins placed by automatic annotation (unreviewed entries).

Sub-pathway: 1-deoxy-D-xylulose 5-phosphate from D-glyceraldehyde 3-phosphate and pyruvate
Step 1 of 1: 1-deoxy-D-xylulose-5-phosphate synthase (EC 2.2.1.7). Genes: dxs (FH971_05885, A0A4Y5YCN1)
  D-glyceraldehyde 3-phosphate + pyruvate + H(+) = 1-deoxy-D-xylulose 5-phosphate + CO2 [RHEA:12605]
